One subsystem of EMBL GEMs Nocardioides alpinus CGMCC 1 10697, a genome-scale metabolic model of Nocardioides alpinus CGMCC 1 10697: 3 reactions and 9 genes.
The model file names no subsystems; reactions are grouped by the subsystem or pathway that their identifiers have in BiGG, VMH, KEGG or MetaCyc, so a group may be only a fragment of its pathway.

reaction | equation | compartment | EC | gene rule | PMID
Acyl-CoA dehydrogenase (butanoyl-CoA) | Crotonoyl-CoA + H+ + Nicotinamide adenine dinucleotide - reduced → Butanoyl-CoA + Nicotinamide adenine dinucleotide | cytosol | 1.3.99.2 | WP_091193716.1 or WP_091193721.1 or WP_091194220.1 or WP_091199927.1 or WP_091200159.1 | -
Acyl-CoA dehydrogenase (hexanoyl-CoA) | H+ + Trans-Hex-2-enoyl-CoA + Nicotinamide adenine dinucleotide - reduced → Hexanoyl-CoA (n-C6:0CoA) + Nicotinamide adenine dinucleotide | cytosol | 1.3.1.44 | WP_091193721.1 or WP_091194220.1 or WP_091199927.1 | -
Fatty acid  CoA ligase  tetradecanoate | ATP + Coenzyme A + Tetradecanoate (n-C14:0) → AMP + Diphosphate + Tetradecanoyl-CoA (n-C14:0CoA) | cytosol | - | WP_091194591.1 or WP_091199618.1 or WP_091200208.1 or WP_091201894.1 | -

Genes: WP_091193716.1, WP_091193721.1, WP_091194220.1, WP_091199927.1, WP_091200159.1, WP_091194591.1, WP_091199618.1, WP_091200208.1, WP_091201894.1

Subsystem: Fatty Acid Degradation